One subsystem of EMBL GEMs Lactobacillus equi DSM 15833 JCM 10991, a genome-scale metabolic model of Lactobacillus equi DSM 15833 JCM 10991: 4 reactions and 5 genes.
The model file names no subsystems; reactions are grouped by the subsystem or pathway that their identifiers have in BiGG, VMH, KEGG or MetaCyc, so a group may be only a fragment of its pathway.

- Acetate + ATP <=> Acetyl phosphate + ADP in the cytosol. Acetate kinase (EC 2.7.2.15), encoded by WP_023859372.1 or WP_025021188.1.
- Acetyl-CoA + Phosphate <=> Acetyl phosphate + Coenzyme A in the cytosol. Phosphotransacetylase (EC 2.3.1.8), encoded by WP_025020427.1.
- Acetol + H+ + Nicotinamide adenine dinucleotide phosphate - reduced => (S)-Propane-1,2-diol + Nicotinamide adenine dinucleotide phosphate in the cytosol. Aldose reductase (acetol), no gene assigned.
- D-Lactate + Nicotinamide adenine dinucleotide <=> H+ + Nicotinamide adenine dinucleotide - reduced + Pyruvate in the cytosol. D-lactate dehydrogenase (EC 1.1.1.28), encoded by WP_025020278.1 or WP_025021484.1.

Genes: WP_023859372.1, WP_025021188.1, WP_025020278.1, WP_025021484.1, WP_025020427.1

Subsystem: Pyruvate metabolism